Cricetulus griseus_GCF_000223135.1.seed (wupeng1998/PEAR): Reactions with no subsystem (part 2 of 2)
Organism: Cricetulus griseus
140 reactions and 275 genes.

- NADPH + O2 + 2 N-(omega)-Hydroxyarginine => NADP + 5 H+ + 2 Citrulline + 2 NO in the cytosol. N-(omega)-Hydroxyarginine,NADPH:oxygen oxidoreductase (EC 1.14.13.39), encoded by XP_035312506.1 or XP_003501369.1 or XP_035313481.1.
- H2O + NAD + Aminoacetaldehyde => NADH + Glycine + 2 H+ in the cytosol. aldehyde dehydrogenase (aminoacetaldehyde, NAD), encoded by XP_035310174.1 or XP_035309055.1 or XP_007647401.1 or XP_035316708.1 or XP_035316706.1 or XP_007649297.1 or XP_003514568.1 or XP_007625900.2 or XP_003508627.1 or XP_016834489.1 or XP_003499449.1 or XP_007649296.2 or XP_035296685.1 or XP_003509966.1 or XP_035314292.1 or XP_035314323.1 or XP_007647472.1 or XP_035296700.1 or XP_035316327.1 or XP_016835186.1.
- H2O + Ala-Leu => L-Alanine + L-Leucine in the cytosol. aminopeptidase (EC 3.4.13.18), encoded by XP_003501469.1 or XP_003515551.3 or XP_007640277.1 or XP_035294230.1 or XP_007643723.1 or XP_035294229.1 or XP_003515535.1 or XP_003496004.3 or XP_035313639.1 or XP_003506025.1 or XP_003496816.1 or XP_035315917.1 or XP_035315917.1 or XP_003500044.1 or XP_007638923.2 or XP_035313588.1 or XP_007638924.1 or XP_007638922.2.
- ATP + CoA + fa12 => PPi + AMP + fa12coa in the cytosol. FACOAL170(anteiso) (EC 6.2.1.3), encoded by XP_035311059.1 or XP_035293548.1 or XP_007643919.1 or XP_016832514.1 or XP_035293461.1 or XP_027291946.2 or XP_035293445.1 or XP_007650191.1 or XP_007650192.1 or XP_003495134.1 or XP_007650740.1 or XP_035293481.1 or XP_003514903.4 or XP_007643920.1 or XP_035317701.1 or XP_003501432.1 or XP_035308924.1 or XP_035299721.1 or XP_007640225.1 or XP_035316391.1 or XP_007643918.1 or XP_007643922.1 or XP_035292398.1 or XP_007640224.1 or XP_035308927.1 or XP_003511518.1 or XP_035293529.1 or XP_016835671.1 or XP_007643921.1.
- H2O + Tetradecenoyl-CoA => CoA + 2 H+ + tetradecenoate in the cytosol. fatty-acid-CoA thioesterase (tetradecenoate), encoded by XP_003504633.5.
- NADP + GDP-L-rhamnose <=> NADPH + H+ + GDP-4-oxo-L-rhamnose in the cytosol. dTDP-6-deoxy-L-mannose:NADP+ 4-oxidoreductase (EC 1.1.1.133), encoded by XP_007639827.1.
- H2O + NAD + Glyoxalate <=> NADH + 2 H+ + Oxalate in the cytosol. aldehyde dehydrogenase (glyoxylate, NAD), encoded by XP_035310174.1 or XP_035309055.1 or XP_007647401.1 or XP_035316708.1 or XP_035316706.1 or XP_007649297.1 or XP_003514568.1 or XP_007625900.2 or XP_003508627.1 or XP_016834489.1 or XP_003499449.1 or XP_007649296.2 or XP_035296685.1 or XP_003509966.1 or XP_035314292.1 or XP_035314323.1 or XP_007647472.1 or XP_035296700.1 or XP_035316327.1 or XP_016835186.1.
- CTP + 1,2-dihexadec-9-enoyl-sn-glycerol 3-phosphate => PPi + H+ + CDP-1,2-dihexadec-9-enoylglycerol in the cytosol. CDP-diacylglycerol synthetase (n-C16:1) (EC 2.7.7.41), encoded by XP_035317091.1 or XP_003499056.1 or XP_035306585.1.
- CTP + 1,2-dianteisopentadecanoyl-sn-glycerol 3-phosphate => PPi + H+ + CDP-1,2-dianteisopentadecanoylglycerol in the cytosol. anteisopentadecanoyl-phosphatidate cytidylyltransferase (EC 2.7.7.41), encoded by XP_035317091.1 or XP_003499056.1 or XP_035306585.1.
- H2O + N-Acetyl-D-glucosamine(anhydrous)N-Acetylmuramyl-tripeptide <=> L-alanine-D-glutamate-meso-2,6-diaminoheptanedioate + N-Acetyl-D-glucosamine(anhydrous)N-Acetylmuramic acid in the cytosol. N-Acetyl-D-glucosamine(anhydrous)N-Acetylmuramyl-tripeptide amidase, encoded by XP_007647408.2.
- H2O + 1,6-anhydrous-N-Acetylmuramyl-tripeptide <=> L-alanine-D-glutamate-meso-2,6-diaminoheptanedioate + 1,6-anhydrous-N-Acetylmuramate in the cytosol. anhydrous-N-Acetylmuramyl-tripeptide amidase, encoded by XP_007647408.2.
- H2O + 1,6-anhydrous-N-Acetylmuramyl-tetrapeptide <=> L-alanine-D-glutamate-meso-2,6-diaminoheptanedioate-D-alanine + 1,6-anhydrous-N-Acetylmuramate in the cytosol. anhydrous-N-Acetylmuramyl-tetrapeptide amidase, encoded by XP_007647408.2.
- H2O + N-Acetyl-D-glucosamine(anhydrous)N-Acetylmuramyl-tetrapeptide <=> L-alanine-D-glutamate-meso-2,6-diaminoheptanedioate-D-alanine + N-Acetyl-D-glucosamine(anhydrous)N-Acetylmuramic acid in the cytosol. N-Acetyl-D-glucosamine(anhydrous)N-Acetylmuramyl-tetrapeptide amidase, encoded by XP_007647408.2.
- ATP + CoA + hexadecenoate => PPi + AMP + Hexadecenoyl-CoA in the cytosol. fatty-acid--CoA ligase (hexadecenoate), peroxisomal, encoded by XP_035311059.1 or XP_035293548.1 or XP_007643919.1 or XP_016832514.1 or XP_035293461.1 or XP_027291946.2 or XP_035293445.1 or XP_007650191.1 or XP_007650192.1 or XP_003495134.1 or XP_007650740.1 or XP_035293481.1 or XP_003514903.4 or XP_007643920.1 or XP_035317701.1 or XP_003501432.1 or XP_035308924.1 or XP_035299721.1 or XP_007640225.1 or XP_035316391.1 or XP_007643918.1 or XP_007643922.1 or XP_035292398.1 or XP_007640224.1 or XP_035308927.1 or XP_003511518.1 or XP_035293529.1 or XP_016835671.1 or XP_007643921.1.
- H2O + 1,3-Bisphospho-D-glycerate => Phosphate + H+ + 3-Phosphoglycerate in the cytosol. 3-Phospho-D-glyceroyl phosphate phosphohydrolase (EC 3.6.1.7), encoded by XP_003502816.1 or XP_007641577.1 or XP_035311983.1 or XP_007641576.1.
- H2O + Myristoyl-CoA => CoA + H+ + Myristic acid in the cytosol. myristoyl-CoA hydrolase (EC 3.1.2.2), encoded by XP_003504633.5.
- H+ + Octadecenoyl-ACP + 1-octadec-11-enoyl-sn-glycerol 3-phosphate => ACP + 1,2-dioctadec-11-enoyl-sn-glycerol 3-phosphate in the cytosol. 1-octadec-7-enoyl-sn-glycerol 3-phosphate O-acyltransferase (n-C18:1) (EC 2.3.1.51), encoded by XP_003516155.3 or XP_003514969.3 or XP_003508512.1.
- Myristoyl-CoA + ACP => CoA + Myristoyl-ACP in the cytosol. [Acyl-carrier-protein] acetyltransferase, no gene assigned.
- H+ + Myristoyl-ACP + 1-tetradecanoyl-sn-glycerol 3-phosphate => ACP + 1,2-ditetradecanoyl-sn-glycerol 3-phosphate in the cytosol. 1-tetradecanoyl-sn-glycerol 3-phosphate O-acyltransferase (n-C14:0) (EC 2.3.1.51), encoded by XP_003516155.3 or XP_003514969.3 or XP_003508512.1.
- ATP + ddca + ACP => PPi + AMP + H+ + Dodecanoyl-ACP in the cytosol. laurate-[acyl-carrier-protein] ligase (EC 6.2.1.20), no gene assigned.
- CTP + 1,2-ditetradecanoyl-sn-glycerol 3-phosphate => PPi + H+ + CDP-1,2-ditetradecanoylglycerol in the cytosol. CDP-diacylglycerol synthetase (n-C14:0) (EC 2.7.7.41), encoded by XP_035317091.1 or XP_003499056.1 or XP_035306585.1.
- CTP + 1,2-dioctadec-11-enoyl-sn-glycerol 3-phosphate => PPi + H+ + CDP-1,2-dioctadec-11-enoylglycerol in the cytosol. CDP-diacylglycerol synthetase (n-C18:1) (EC 2.7.7.41), encoded by XP_035317091.1 or XP_003499056.1 or XP_035306585.1.
- H2O + Salicin-6P => D-glucose-6-phosphate + Saligenin in the cytosol. 6-phospho-beta-glucosidase, encoded by XP_003504783.3 or XP_007650423.1 or XP_035310490.1.
- CTP + 1,2-dianteisoheptadecanoyl-sn-glycerol 3-phosphate => PPi + H+ + CDP-1,2-dianteisoheptadecanoylglycerol in the cytosol. anteisoheptadecanoyl-phosphatidate cytidylyltransferase (EC 2.7.7.41), encoded by XP_035317091.1 or XP_003499056.1 or XP_035306585.1.
- hexadecanoyl-acp + Malonyl-acyl-carrierprotein- => CO2 + ACP + 3-Oxooctodecanoyl-ACP in the cytosol. 3-Oxooctodecanoyl-ACP:malonyl-[acyl-carrier-protein] C-acyltransferase (decarboxylating) (EC 2.3.1.0), encoded by XP_003499234.1 or XP_035307725.1 or XP_027285442.1.
- L-Lactate + Menaquinone 8 => Pyruvate + Menaquinol 8 in the cytosol. L-Lactate dehydrogenase (menaquinone) (EC 1.1.2.3), encoded by XP_035312011.1 or XP_035316287.1 or XP_016834634.1 or XP_035312245.1 or XP_007648109.1 or XP_007648110.1 or NP_001230979.1 or XP_027297188.1 or XP_016834633.1 or XP_027298124.1.
- ATP + CoA + fa1 => PPi + AMP + fa1coa in the cytosol. FACOAL140(ISO) (EC 6.2.1.3), encoded by XP_035311059.1 or XP_035293548.1 or XP_007643919.1 or XP_016832514.1 or XP_035293461.1 or XP_027291946.2 or XP_035293445.1 or XP_007650191.1 or XP_007650192.1 or XP_003495134.1 or XP_007650740.1 or XP_035293481.1 or XP_003514903.4 or XP_007643920.1 or XP_035317701.1 or XP_003501432.1 or XP_035308924.1 or XP_035299721.1 or XP_007640225.1 or XP_035316391.1 or XP_007643918.1 or XP_007643922.1 or XP_035292398.1 or XP_007640224.1 or XP_035308927.1 or XP_003511518.1 or XP_035293529.1 or XP_016835671.1 or XP_007643921.1.
- CTP + 1,2-dihexadecanoyl-sn-glycerol 3-phosphate => PPi + H+ + CDP-1,2-dihexadecanoylglycerol in the cytosol. CDP-diacylglycerol synthetase (n-C16:0) (EC 2.7.7.41), encoded by XP_035317091.1 or XP_003499056.1 or XP_035306585.1.
- 4a-Hydroxytetrahydrobiopterin <=> H2O + Dihydrobiopterin in the cytosol. 4a-hydroxytetrahydrobiopterin hydro-lyase (EC 4.2.1.96), encoded by XP_035301094.1 or XP_035310071.1.
- ATP + CoA + fa11 => PPi + AMP + fa11coa in the cytosol. FACOAL170(ISO) (EC 6.2.1.3), encoded by XP_035311059.1 or XP_035293548.1 or XP_007643919.1 or XP_016832514.1 or XP_035293461.1 or XP_027291946.2 or XP_035293445.1 or XP_007650191.1 or XP_007650192.1 or XP_003495134.1 or XP_007650740.1 or XP_035293481.1 or XP_003514903.4 or XP_007643920.1 or XP_035317701.1 or XP_003501432.1 or XP_035308924.1 or XP_035299721.1 or XP_007640225.1 or XP_035316391.1 or XP_007643918.1 or XP_007643922.1 or XP_035292398.1 or XP_007640224.1 or XP_035308927.1 or XP_003511518.1 or XP_035293529.1 or XP_016835671.1 or XP_007643921.1.
- ATP + CoA + fa3 => PPi + AMP + fa3coa in the cytosol. FACOAL150(ISO) (EC 6.2.1.3), encoded by XP_035311059.1 or XP_035293548.1 or XP_007643919.1 or XP_016832514.1 or XP_035293461.1 or XP_027291946.2 or XP_035293445.1 or XP_007650191.1 or XP_007650192.1 or XP_003495134.1 or XP_007650740.1 or XP_035293481.1 or XP_003514903.4 or XP_007643920.1 or XP_035317701.1 or XP_003501432.1 or XP_035308924.1 or XP_035299721.1 or XP_007640225.1 or XP_035316391.1 or XP_007643918.1 or XP_007643922.1 or XP_035292398.1 or XP_007640224.1 or XP_035308927.1 or XP_003511518.1 or XP_035293529.1 or XP_016835671.1 or XP_007643921.1.
- CTP + 1,2-diisopentadecanoyl-sn-glycerol 3-phosphate => PPi + H+ + CDP-1,2-diisopentadecanoylglycerol in the cytosol. isopentadecanoyl-phosphatidate cytidylyltransferase (EC 2.7.7.41), encoded by XP_035317091.1 or XP_003499056.1 or XP_035306585.1.
- NAD + 3-Hydroxyisobutyrate <=> NADH + H+ + 3-Oxo-2-methylpropanoate in the cytosol. 3-Hydroxy-2-methylpropanoate:NAD+ oxidoreductase (EC 1.1.1.31), encoded by XP_007640801.1 or XP_003504267.1.
- NAD + CoA + 3-Oxo-2-methylpropanoate <=> NADH + CO2 + Propionyl-CoA in the cytosol. 2-Methyl-3-oxopropanoate:NAD+ oxidoreductase (CoA-propanoylating) (EC 1.2.1.27), encoded by XP_003505196.1.
- NAD + Dihydrolipoamide <=> NADH + H+ + Lipoamide in the cytosol. Dihydrolipoamide:NAD+ oxidoreductase (EC 1.8.1.4), encoded by XP_007648126.1 or XP_035304831.1 or NP_001233626.1 or XP_035310476.1.
- H2O + cellobiose 6-phoshate => D-Glucose + D-glucose-6-phosphate in the cytosol. 6-phospho-beta-D-glucosyl-(1->4)-D-glucose 6-phosphoglucohydrolase (EC 3.2.1.86), encoded by XP_003504783.3 or XP_007650423.1 or XP_035310490.1.
- Phosphate + Glycogen <=> Glucose-1-phosphate + glycogen(n-1) in the cytosol. 1,4-alpha-glucan-branching enzyme, encoded by XP_035294132.1 or XP_016829925.1 or XP_003515770.3 or XP_003510757.4.
- Phosphate + Maltopentaose <=> Glucose-1-phosphate + Maltotetraose in the cytosol. Maltodextrin phosphorylase (maltopentaose), encoded by XP_035294132.1 or XP_016829925.1 or XP_003515770.3 or XP_003510757.4.
- Phosphate + Maltohexaose <=> Glucose-1-phosphate + Maltopentaose in the cytosol. Maltodextrin phosphorylase (maltohexaose), encoded by XP_035294132.1 or XP_016829925.1 or XP_003515770.3 or XP_003510757.4.
- CTP + 1,2-diisoheptadecanoyl-sn-glycerol 3-phosphate => PPi + H+ + CDP-1,2-diisoheptadecanoylglycerol in the cytosol. isoheptadecanoyl-phosphatidate cytidylyltransferase (EC 2.7.7.41), encoded by XP_035317091.1 or XP_003499056.1 or XP_035306585.1.
- ATP + CoA + octadecenoate => PPi + AMP + Octadecenoyl-CoA in the cytosol. fatty-acid--CoA ligase (octadecenoate), encoded by XP_035311059.1 or XP_035293548.1 or XP_007643919.1 or XP_016832514.1 or XP_035293461.1 or XP_027291946.2 or XP_035293445.1 or XP_007650191.1 or XP_007650192.1 or XP_003495134.1 or XP_007650740.1 or XP_035293481.1 or XP_003514903.4 or XP_007643920.1 or XP_035317701.1 or XP_003501432.1 or XP_035308924.1 or XP_035299721.1 or XP_007640225.1 or XP_035316391.1 or XP_007643918.1 or XP_007643922.1 or XP_035292398.1 or XP_007640224.1 or XP_035308927.1 or XP_003511518.1 or XP_035293529.1 or XP_016835671.1 or XP_007643921.1.
- 2 ATP + Reduced-Flavoproteins + 2 Cbi(II) <=> 3 H+ + 2 Triphosphate + 2 Adenosyl cobinamide + Oxidized-Flavoproteins in the cytosol. rxn42230_c0 (EC 2.5.1.17), encoded by XP_007642316.1 or XP_003503569.1.
- AMP + Triphosphate <=> ADP + PPi in the cytosol. adenylate kinase (Inorganic triphosphate), encoded by XP_003496496.2 or XP_007645920.1 or XP_007646949.1 or XP_007645919.1 or XP_003506355.1 or XP_007649000.1 or XP_007639579.1.
- H2O + 5-Hydroxyisourate => CO2 + H+ + (R)-Allantoin in the cytosol. rxn04132, no gene assigned.
- H2O + 5-Hydroxyisourate => CO2 + H+ + Allantoin in the cytosol. rxn04133, no gene assigned.
- NH3 + Glyoxalate => H2O + Iminoglycine in the cytosol. RXN-13329, no gene assigned.
- Enterobactin + fe3 => Fe-enterochlin in the extracellular. enterobactin Fe(III) binding (spontaneous), no gene assigned.
- 0.516638 dATP + 0.516638 dGTP + 0.516638 dCTP + 0.516638 TTP => DNA + 2.06655 PPi in the cytosol. DNA synthesis, encoded by (XP_035316192.1 or XP_027296997.1 or XP_035316190.1 or XP_003502892.1 or XP_016831286.1 or XP_027292640.1 or XP_003496375.1 or XP_016834477.1 or XP_016831285.1 or XP_016834471.1 or XP_027297009.1) and (XP_003512101.2 or XP_016832033.1 or XP_027290889.1 or XP_003500246.1 or XP_007652853.2 or XP_007642768.1).
- 0.524496 ATP + 0.644609 GTP + 0.400378 CTP + 0.432409 UTP => mRNA + 2.00189 PPi in the cytosol. mRNA synthesis, encoded by NP_001231198.1 or XP_027291913.1 or XP_035315718.1 or XP_016830723.1 or XP_007640553.1 or XP_003501752.1.
- Succinylbenzoyl-CoA => CoA + 1-4-Dihydroxy-2-naphthoate in the cytosol. O-Succinylbenzoyl-CoA 1,4-dihydroxy-2-naphthoate-lyase (EC 4.1.3.36), no gene assigned.
- 2 S + Dethiobiotin => H+ + BIOT + H2S in the cytosol. biotin synthase, no gene assigned.
- NADPH + NH3 + 2 H+ + tetrahydrodipicolinate => meso-2,6-Diaminopimelate + NADP in the cytosol. diaminopimelate dehydrogenase, no gene assigned.
- NAD + 2-Isopropylmalate => NADH + CO2 + 4MOP in the cytosol. 3-isopropylmalate dehydrogenase, no gene assigned.
- heptosyl-heptosyl-kdo2-lipidA + ATP => phospho-heptosyl-heptosyl-kdo2-lipidA + ADP + 4 H+ in the cytosol. LPS heptose kinase I (LPS core synthesis), no gene assigned.
- ADP-L-glycero-D-manno-heptose + phospho-heptosyl-heptosyl-kdo2-lipidA => ADP + heptosyl-phospho-heptosyl-heptosyl-kdo2-lipidA in the cytosol. heptosyltransferase III (LPS core synthesis), no gene assigned.
- heptosyl-phospho-heptosyl-heptosyl-kdo2-lipidA + ATP => phospho-heptosyl-phospho-heptosyl-heptosyl-kdo2-lipidA + ADP + H+ in the cytosol. LPS heptose kinase II (LPS core synthesis), no gene assigned.
- CMP-KDO + phospho-heptosyl-phospho-heptosyl-heptosyl-kdo2-lipidA => CMP + H+ + kdo-phospho-heptosyl-phospho-heptosyl-heptosyl-kdo2-lipidA in the cytosol. 3-deoxy-D-manno-octulosonic acid transferase III (LPS core biosynthesis), no gene assigned.
- kdo-phospho-heptosyl-phospho-heptosyl-heptosyl-kdo2-lipidA + 4 H+ + dTDP-rhamnose => inner core oligosaccharide lipid A + dTDP in the cytosol. rhamnosyltransferase I (LPS core biosynthesis), no gene assigned.
- UDP-glucose + inner core oligosaccharide lipid A => UDP + 4 H+ + glucosyl-inner core oligosaccharide lipid A in the cytosol. glucosyltransferase I (LPS core synthesis), no gene assigned.
- glucosyl-inner core oligosaccharide lipid A + UDP-glucose => galactosyl-glucosyl-inner core oligosaccharide lipid A + UDP in the cytosol. galactosyltransferase I (LPS core synthesis), no gene assigned.
- UDP-glucose + galactosyl-glucosyl-inner core oligosaccharide lipid A => UDP + glucosyl-galactosyl-glucosyl-inner core oligosaccharide lipid A in the cytosol. glucosyltransferase II (LPS core synthesis), no gene assigned.
- glucosyl-galactosyl-glucosyl-inner core oligosaccharide lipid A + UDP-glucose => UDP + glucosyl-glucosyl-galactosyl-glucosyl-inner core oligosaccharide lipid A in the cytosol. glucosyltransferase III (LPS core synthesis), no gene assigned.
- glucosyl-glucosyl-galactosyl-glucosyl-inner core oligosaccharide lipid A + ADP-L-glycero-D-manno-heptose => ADP + core oligosaccharide lipid A in the cytosol. heptosyltransferase IV (LPS core synthesis), no gene assigned.
- Homoisocitrate + NAD => Oxaloglutarate + NADH + H+ in the cytosol. (1R,2S)-1-hydroxybutane-1,2,4-tricarboxylate:NAD+ oxidoreductase (decarboxylating) (EC 1.1.1.155, 1.1.1.87), no gene assigned.
- H+ + Oxaloglutarate => CO2 + 2-Oxoadipate in the cytosol. (1R,2S)-1-hydroxybutane-1,2,4-tricarboxylate:NAD+ oxidoreductase (decarboxylating) (EC 1.1.1.87), no gene assigned.
- Fumarate + 2-Demethylmenaquinol 8 => Succinate + 2-Demethylmenaquinone 8 in the cytosol. fumarate reductase (EC 1.3.99.1), no gene assigned.
- H2O + Adenosine 3-5-bisphosphate => Phosphate + AMP in the cytosol. Adenosine 3',5'-bisphosphate 3'-phosphohydrolase (EC 3.1.3.7), no gene assigned.
- 5-Amino-6--5-phosphoribitylaminouracil + 4--1-D-Ribitylamino-5-aminouracil => Phosphate + 2 6-7-Dimethyl-8--1-D-ribityllumazine in the cytosol. riboflavin synthase alpha chain, no gene assigned.
- NADPH + H+ + 3-oxotetradecanoyl-acp => 3-hydroxytetradecanoyl-acp + NADP in the cytosol. 3-oxoacyl-[acyl-carrier-protein] reductase, no gene assigned.
- 3-hydroxytetradecanoyl-acp => H2O + (2E)-Tetradecenoyl-[acp] in the cytosol. 3-hydroxyacyl-[acyl-carrier-protein] dehydrase, no gene assigned.
- H2O + (2R)-2-azaniumyl-4-{[(2R)-2-azaniumyl-2-carboxylatoethyl]sulfanyl}butanoate => L-Cysteine + L-Homoserine in the cytosol. CYSTATHIONASE-RXN, no gene assigned.
- H2O + AIR => 2 Formate + 4 H+ + 4-Amino-5-phosphomethyl-2-methylpyrimidine in the cytosol. 4-amino-2-methyl-5-phosphomethylpyrimidine synthetase, no gene assigned.
- NADP + Chlorophyll b => NADPH + O2 + 7(1)-Hydroxychlorophyll a in the cytosol. RXN-7678, no gene assigned.
- NH3 + phosphoribulosylformimino-AICAR-phosphate => H2O + H+ + D-erythro-imidazol-glycerol-phosphate + AICAR in the cytosol. rxn47493_c0, no gene assigned.
- H2S2O3 + O-Acetyl-L-serine + trdrd => Acetate + H+ + Sulfite + L-Cysteine + trdox in the cytosol. O3-acetyl-L-serine:thiosulfate 2-amino-2-carboxyethyltransferase (reducing, L-cysteine-forming) (EC 2.5.1.47, 2.5.1.49), encoded by XP_035313018.1 or XP_035313017.1.
- S + Sulfite => H2S2O3 in the cytosol. rxn00625, no gene assigned.
- H2O + trdox + Peptide-L-methionine <=> trdrd + Peptide-L-methionine (R)-S-oxide in the cytosol. peptide-methionine:thioredoxin-disulfide S-oxidoreductase (EC 1.8.4.12), encoded by XP_035294922.1 or XP_003499470.1 or XP_007638371.1 or XP_035309362.1.
- ATP + H2CO3 + Holo-[carboxylase] => ADP + Phosphate + H+ + Carboxybiotin-carboxyl-carrier protein in the cytosol. biotin-carboxyl-carrier-protein:carbon-dioxide ligase (ADP-forming) (EC 6.3.4.14), encoded by (XP_016831675.1 or NP_001278985.1) and (XP_016831675.1 or NP_001278985.1).
- Acetyl-CoA + Carboxybiotin-carboxyl-carrier protein => Malonyl-CoA + Holo-[carboxylase] in the cytosol. Acetyl-CoA:carbon-dioxide ligase (ADP-forming) (EC 6.4.1.2), no gene assigned.
- 2 NADPH + 3 H+ + Malonyl-CoA + Palmitate => H2O + 2 NADP + CoA + CO2 + ocdca in the cytosol. fatty acid synthase (n-C18:0), no gene assigned.